Polypeptide chain elongation in Thetidibacter halocola

Class: Protein biosynthesis. Proteins placed by automatic annotation (unreviewed entries).

Other members. Genes: efp (KB874_13515, A0A8J7WG58), efp (KB874_06505, A0A8J8B935)
